One subsystem of Path2Models BMID000000141336, a genome-scale metabolic model of Ricinus communis: 43 reactions and 69 genes.
The model assigns no subsystems; reactions are grouped by the KEGG pathway of their KEGG reaction, so a group may be only a fragment of its pathway. Arrows are two-way because the pipeline did not curate directions.

reaction | equation | compartment | EC | gene rule | PMID
ATP:L-aspartate 4-phosphotransferase | ATP + L-aspartate(1-) ⇌ 4-phosphonato-L-aspartic acid(2-) + ADP | intracellular | 2.7.2.4 | LOC8277163 or LOC8273113 | -
L-Aspartate-4-semialdehyde:NADP+ oxidoreductase (phosphorylating) | H(+) + 4-phosphonato-L-aspartic acid(2-) + NADPH ⇌ L-aspartate 4-semialdehyde + NADP(+) + phosphate | intracellular | 1.2.1.11 | LOC8270673 | -
L-Homoserine:NAD+ oxidoreductase | H(+) + NADH(2-) + L-aspartate 4-semialdehyde ⇌ L-homoserine zwitterion + NAD(+) | intracellular | 1.1.1.3 | LOC8277163 | -
L-homoserine:NADP+ oxidoreductase | H(+) + L-aspartate 4-semialdehyde + NADPH ⇌ L-homoserine zwitterion + NADP(+) | intracellular | 1.1.1.3 | LOC8277163 | -
3-Mercaptolactate:NAD+ oxidoreductase | H(+) + NADH(2-) + 3-mercaptopyruvate ⇌ NAD(+) + 3-Mercaptolactate | intracellular | 1.1.1.27 | LOC8276935 or LOC8276936 | -
S-methyl-5-thio-D-ribulose-1-phosphate hydro-lyase | H2O + 5-(methylsulfanyl)-2,3-dioxopentyl phosphate(2-) ⇌ S-methyl-5-thio-D-ribulose 1-phosphate(2-) | intracellular | 4.2.1.109 | LOC8265316 | -
5-Methylthio-5-deoxy-D-ribose-1-phosphate ketol-isomerase | S-methyl-5-thio-alpha-D-ribose 1-phosphate(2-) ⇌ S-methyl-5-thio-D-ribulose 1-phosphate(2-) | intracellular | 5.3.1.23 | LOC8281157 | -
ATP:S5-methyl-5-thio-D-ribose 1-phosphotransferase | H(+) + S-methyl-5-thio-alpha-D-ribose 1-phosphate(2-) + ADP ⇌ ATP + 5-S-methyl-5-thio-alpha-D-ribofuranose | intracellular | 2.7.1.100 | LOC8288105 | -
Methylthioadenosine methylthioribohydrolase | adenine + 5-S-methyl-5-thio-alpha-D-ribofuranose ⇌ 5'-S-methyl-5'-thioadenosine + H2O | intracellular | 3.2.2.16, 3.2.2.9 | LOC8285153 | -
S-adenosyl-L-methionine methylthioadenosine-lyase (1-aminocyclopropane-1-carboxylate-forming) | H(+) + 1-aminocyclopropanecarboxylic acid zwitterion + 5'-S-methyl-5'-thioadenosine ⇌ S-adenosyl-L-methionine | intracellular | 4.4.1.14 | LOC8267665 or LOC8265090 or LOC8265240 or LOC8286682 or LOC8287433 | -
S-adenosyl-L-methionine carboxy-lyase [(5-deoxy-5-adenosyl)(3-aminopropyl)methylsulfonium-forming] | H(+) + S-adenosyl-L-methionine ⇌ CO(2) + S-adenosylmethioninaminium | intracellular | 4.1.1.50 | LOC8258901 or LOC8277308 or LOC8261507 or LOC8264530 | -
S-adenosylmethioninamine:putrescine 3-aminopropyltransferase | H(+) + spermidine(3+) + 5'-S-methyl-5'-thioadenosine ⇌ putrescine + S-adenosylmethioninaminium | intracellular | 2.5.1.16 | LOC8262009 or LOC8261463 or LOC8258569 or LOC8289033 or LOC8274370 | -
S-adenosylmethioninamine:spermidine 3-aminopropyltransferase | H(+) + 5'-S-methyl-5'-thioadenosine + spermine(4+) ⇌ spermidine(3+) + S-adenosylmethioninaminium | intracellular | 2.5.1.16, 2.5.1.22 | LOC8262009 or LOC8261463 or LOC8258569 or LOC8289033 or LOC8274370 | -
1-aminocyclopropane-1-carboxylate oxygenase (ethylene-forming) | CO(2) + 2 H2O + L-dehydroascorbate + hydrogen cyanide + ethene ⇌ 1-aminocyclopropanecarboxylic acid zwitterion + ascorbate + dioxygen | intracellular | 1.14.17.4 | LOC8270983 or LOC8265073 or LOC8267624 | -
1,2-dihydroxy-5-(methylthio)pent-1-en-3-one:oxygen oxidoreductase (formate-forming) | H(+) + 4-methylthio-2-oxobutanoate + formate ⇌ dioxygen + 1,2-dihydroxy-3-keto-5-methylthiopentene | intracellular | 1.13.11.54 | LOC8280227 or LOC8280859 | -
1,2-dihydroxy-5-(methylthio)pent-1-en-3-one:oxygen oxidoreductase (formate- and CO-forming) | H(+) + dioxygen + 1,2-dihydroxy-3-keto-5-methylthiopentene ⇌ H(+) + 3-(methylthio)propionate + carbon monoxide(1+) + formate | intracellular | 1.13.11.53 | LOC8280227 or LOC8280859 | -
2-hydroxy-5-(methylthio)-3-oxopent-1-enyl phosphate phosphohydrolase | H2O + 5-(methylsulfanyl)-2,3-dioxopentyl phosphate(2-) ⇌ H(+) + 1,2-dihydroxy-3-keto-5-methylthiopentene + phosphate | intracellular | 3.1.3.77, 3.1.3.87 | LOC8265316 | -
L-Methionine:oxygen oxidoreductase (deaminating) | H2O + dioxygen + L-methionine zwitterion ⇌ NH4(+) + hydrogen peroxide + 4-methylthio-2-oxobutanoate | intracellular | 1.4.3.2 | LOC8263465 or LOC8269138 or LOC8269139 | -
R07396 | 4-methylthio-2-oxobutanoate + L-glutamate ⇌ 2-oxoglutarate + L-methionine zwitterion | intracellular | 2.6.1.2, 2.6.1.42, 2.6.1.5, 2.6.1.57, 2.6.1.6, 2.6.1.73 | LOC8263465 or LOC8269138 or LOC8269139 | -
L-cysteate:2-oxoglutarate aminotransferase | 2-oxoglutarate + L-cysteate(1-) ⇌ 3-sulfonatopyruvate(2-) + L-glutamate | intracellular | 2.6.1.1 | LOC8271160 or LOC8271205 or LOC8271206 or LOC8274213 or LOC8268349 or LOC8269363 | -
3-sulfino-L-alanine:2-oxoglutarate aminotransferase | 2-oxoglutarate + 3-sulfino-L-alanine ⇌ 3-sulfinyl-pyruvate + L-glutamate | intracellular | 2.6.1.-, 2.6.1.1 | LOC8271160 or LOC8271205 or LOC8271206 or LOC8274213 or LOC8268349 or LOC8269363 | -
L-Cysteine:2-oxoglutarate aminotransferase | 2-oxoglutarate + L-cysteine zwitterion ⇌ 3-mercaptopyruvate + L-glutamate | intracellular | 2.6.1.1, 2.6.1.3 | LOC8271160 or LOC8271205 or LOC8271206 or LOC8274213 or LOC8268349 or LOC8269363 | -
3-Mercaptopyruvate:cyanide sulfurtransferase | pyruvate + trioxidosulfanidosulfate(1-) ⇌ 3-mercaptopyruvate + HSO(3)(-) | intracellular | 2.8.1.2 | LOC8272587 | -
L-cysteine:2-oxoglutarate aminotransferase | 2-oxoglutarate + L-cysteine zwitterion ⇌ 3-mercaptopyruvate + glutamate(1-) | intracellular | 2.6.1.1 | LOC8271160 or LOC8271205 or LOC8271206 or LOC8274213 or LOC8268349 or LOC8269363 | -
O-acetyl-L-homoserine acetate-lyase (L-homocysteine forming) | H(+) + thioredoxin + trioxidosulfanidosulfate(1-) + O-acetyl-L-homoserine zwitterion ⇌ homocysteine zwitterion + thioredoxin disulfide + acetate + HSO(3)(-) | intracellular | 2.5.1.49 | LOC8283445 | -
O3-acetyl-L-serine:hydrogen-sulfide 2-amino-2-carboxyethyltransferase | acetate + L-cysteine zwitterion ⇌ O-acetyl-L-serine zwitterion + hydrogen sulfide | intracellular | 2.5.1.47, 2.5.1.49, 2.5.1.65, 4.2.99.8 | LOC8286843 or LOC8286373 or LOC8268576 or LOC8278514 or LOC8288430 or LOC8288431 or LOC8288433 or LOC8288434 or LOC8288437 or LOC8261899 | -
acetyl-CoA:L-serine O-acetyltransferase | CoA + O-acetyl-L-serine zwitterion ⇌ acetyl-CoA(4-) + L-serine | intracellular | 2.3.1.30 | LOC8266938 or RCOM_0873360 or LOC8265079 | -
O4-succinyl-L-homoserine:hydrogen sulfide S-(3-amino-3-carboxypropyl)transferase | O-succinyl-L-homoserinate(1-) + hydrogen sulfide ⇌ homocysteine zwitterion + succinate(2-) | intracellular | 2.5.1.-, 2.5.1.48, 4.2.99.9 | LOC8283445 | -
L-cystathionine L-homocysteine-lyase (deaminating; pyruvate-forming) | H2O + L-cystathionine dizwitterion ⇌ homocysteine zwitterion + NH4(+) + pyruvate | intracellular | 4.4.1.8 | LOC8273083 | -
5-Methyltetrahydropteroyltri-L-glutamate:L-homocysteine S-methyltransferase | homocysteine zwitterion + 5-methyltetrahydropteroyltri-L-glutamate(4-) ⇌ tetrahydropteroyltri-L-glutamate(4-) + L-methionine zwitterion | intracellular | 2.1.1.14 | LOC8286584 or LOC8282375 or LOC8285786 or LOC8275420 or LOC8280877 | -
ATP:L-methionine S-adenosyltransferase | H2O + ATP + L-methionine zwitterion ⇌ diphosphate(3-) + S-adenosyl-L-methionine + phosphate | intracellular | 2.5.1.6 | LOC8275224 or LOC8261334 or LOC8265897 or LOC8283996 or LOC8274952 | -
S-Adenosyl-L-methionine:DNA (cytosine-5-)-methyltransferase | H(+) + a DNA 5-methylcytosine + S-adenosyl-L-homocysteine ⇌ DNA-Cytosines + S-adenosyl-L-methionine | intracellular | 2.1.1.37 | LOC8287218 or LOC8262586 or LOC8283016 or LOC8285013 | -
S-Adenosyl-L-methionine:L-homocysteine S-methyltransferase | H(+) + S-adenosyl-L-homocysteine + L-methionine zwitterion ⇌ homocysteine zwitterion + S-adenosyl-L-methionine | intracellular | 2.1.1.-, 2.1.1.10 | LOC8285786 or LOC8275420 or LOC8280877 or LOC8286584 or LOC8282375 | -
S-Adenosyl-L-homocysteine hydrolase | S-adenosyl-L-homocysteine + H2O ⇌ homocysteine zwitterion + adenosine | intracellular | 3.3.1.1 | LOC8286890 | -
5-Methyltetrahydrofolate:L-homocysteine S-methyltransferase | L-methionine zwitterion + (6S)-5,6,7,8-tetrahydrofolate ⇌ homocysteine zwitterion + 5-methyltetrahydrofolate(2-) | intracellular | 2.1.1.13, 2.1.1.14 | LOC8285786 or LOC8275420 or LOC8280877 or LOC8286584 or LOC8282375 | -
Trimethylaminoacetate:L-homosysteine S-methyltransferase | homocysteine zwitterion + betaine ⇌ N,N-dimethylglycine zwitterion + L-methionine zwitterion | intracellular | 2.1.1.5 | LOC8285786 or LOC8275420 or LOC8280877 or LOC8286584 or LOC8282375 | -
L-methionine methanethiol-lyase (deaminating;2-oxobutanoate-forming) | H2O + L-methionine zwitterion ⇌ NH4(+) + 2-oxobutanoate + methanethiol | intracellular | 4.4.1.11 | LOC8288843 | -
O-Succinyl-L-homoserine succinate-lyase (deaminating; 2-oxobutanoate-forming) | H(+) + H2O + O-succinyl-L-homoserinate(1-) ⇌ 2 H(+) + NH4(+) + 2-oxobutanoate + succinate(2-) | intracellular | 2.5.1.48, 4.2.99.9 | LOC8283445 | -
L-Cystine L-Cysteine-lyase (deaminating) | H2O + L-cystine zwitterion ⇌ NH4(+) + pyruvate + 3-disulfanyl-L-alanine zwitterion | intracellular | 4.4.1.1, 4.4.1.8 | LOC8273083 | -
L-Cysteine hydrogen-sulfide-lyase (deaminating; pyruvate-forming) | H2O + L-cysteine zwitterion ⇌ H(+) + NH4(+) + pyruvate + hydrogen sulfide | intracellular | 4.1.99.1, 4.4.1.1, 4.4.1.8 | LOC8273083 | -
O-acetyl-L-homoserine:hydrogen sulfide S-(3-amino-3-carboxypropyl)transferase | O-acetyl-L-homoserine zwitterion + hydrogen sulfide ⇌ homocysteine zwitterion + acetate | intracellular | 2.5.1.49, 4.2.99.10, 4.2.99.8 | LOC8283445 | -
O-Acetyl-L-homoserine succinate-lyase (adding cysteine) | H(+) + acetate + L-cystathionine dizwitterion ⇌ L-cysteine zwitterion + O-acetyl-L-homoserine zwitterion | intracellular | 2.5.1.48, 2.5.1.49, 4.2.99.9 | LOC8283445 | -
O-Succinyl-L-homoserine succinate-lyase (adding cysteine) | H(+) + succinate(2-) + L-cystathionine dizwitterion ⇌ L-cysteine zwitterion + O-succinyl-L-homoserinate(1-) | intracellular | 2.5.1.48, 4.2.99.9 | LOC8283445 | -

Genes: LOC8277163, LOC8273113, LOC8270673, LOC8270983, LOC8265073, LOC8267624, LOC8267665, LOC8265090, LOC8265240, LOC8286682, LOC8287433, LOC8263465, LOC8269138, LOC8269139, LOC8280227, LOC8280859, LOC8265316, LOC8281157, LOC8288105, LOC8285153, LOC8262009, LOC8261463, LOC8258569, LOC8289033, LOC8274370, LOC8258901, LOC8277308, LOC8261507, LOC8264530, LOC8273083, LOC8286584, LOC8282375, LOC8285786, LOC8275420, LOC8280877, LOC8275224, LOC8261334, LOC8265897, LOC8283996, LOC8274952, LOC8286890, LOC8287218, LOC8262586, LOC8283016, LOC8285013, LOC8283445, LOC8288843, LOC8286843, LOC8286373, LOC8268576, LOC8278514, LOC8288430, LOC8288431, LOC8288433, LOC8288434, LOC8288437, LOC8261899, LOC8266938, RCOM_0873360, LOC8265079, LOC8271160, LOC8271205, LOC8271206, LOC8274213, LOC8268349, LOC8269363, LOC8272587, LOC8276935, LOC8276936

Subsystem: Cysteine and methionine metabolism